One subsystem of EMBL GEMs Pseudorhizobium pelagicum R1 200B4, a genome-scale metabolic model of Pseudorhizobium pelagicum R1 200B4: 15 reactions and 19 genes.
The model file names no subsystems; reactions are grouped by the subsystem or pathway that their identifiers have in BiGG, VMH, KEGG or MetaCyc, so a group may be only a fragment of its pathway.

1. Phosphoribosylpyrophosphate synthetase, EC 2.7.6.1
   ATP + Alpha-D-Ribose 5-phosphate <=> AMP + H+ + 5-Phospho-alpha-D-ribose 1-diphosphate  (cytosol)
   Genes: WP_029618712.1

2. ATP phosphoribosyltransferase, EC 2.4.2.17
   ATP + 5-Phospho-alpha-D-ribose 1-diphosphate => Diphosphate + 1-(5-Phosphoribosyl)-ATP  (cytosol)
   Genes: WP_029617223.1

3. Phosphoribosyl-ATP pyrophosphatase, EC 3.6.1.31
   H2O + 1-(5-Phosphoribosyl)-ATP => H+ + Diphosphate + 1-(5-Phosphoribosyl)-AMP  (cytosol)
   Genes: WP_029617670.1

4. Phosphoribosyl-AMP cyclohydrolase, EC 3.5.4.19
   H2O + 1-(5-Phosphoribosyl)-AMP => 1-(5-Phosphoribosyl)-5-[(5-phosphoribosylamino)methylideneamino]imidazole-4-carboxamide  (cytosol)
   Genes: WP_029617670.1 or WP_037163351.1

5. 1-(5-phosphoribosyl)-5-[(5-phosphoribosylamino)methylideneamino)imidazole-4-carboxamide isomerase, EC 5.3.1.16
   1-(5-Phosphoribosyl)-5-[(5-phosphoribosylamino)methylideneamino]imidazole-4-carboxamide <=> 5-[(5-phospho-1-deoxyribulos-1-ylamino)methylideneamino]-1-(5-phosphoribosyl)imidazole-4-carboxamide  (cytosol)
   Genes: WP_037169075.1

6. Imidazole-glycerol-3-phosphate synthase, EC 4.1.3.-
   L-Glutamine + 5-[(5-phospho-1-deoxyribulos-1-ylamino)methylideneamino]-1-(5-phosphoribosyl)imidazole-4-carboxamide => 5-Amino-1-(5-Phospho-D-ribosyl)imidazole-4-carboxamide + D-erythro-1-(Imidazol-4-yl)glycerol 3-phosphate + L-Glutamate + H+  (cytosol)
   Genes: WP_037169814.1 or (WP_029617673.1 and WP_037169814.1) or (WP_037169073.1 and WP_037169812.1)

7. Imidazoleglycerol-phosphate dehydratase, EC 4.2.1.19
   D-erythro-1-(Imidazol-4-yl)glycerol 3-phosphate => H2O + 3-(Imidazol-4-yl)-2-oxopropyl phosphate  (cytosol)
   Genes: WP_037169078.1

8. Histidinol-phosphate transaminase, EC 2.6.1.9
   L-Glutamate + 3-(Imidazol-4-yl)-2-oxopropyl phosphate => 2-Oxoglutarate + L-Histidinol phosphate  (cytosol)
   Genes: WP_037167548.1

9. Histidinol-phosphatase, EC 3.1.3.15
   H2O + L-Histidinol phosphate => L-Histidinol + Phosphate  (cytosol)
   Genes: WP_029616751.1 or WP_037169078.1

10. Histidinol dehydrogenase, EC 1.1.1.23
   H2O + L-Histidinol + 2 NAD+ => 3 H+ + L-Histidine + 2 NADH  (cytosol)
   Genes: WP_037166414.1

11. Histidase r, EC 4.3.1.3
   L-Histidine => Ammonium + Urocanate  (cytosol)
   Genes: WP_037163677.1 or WP_037168566.1

12. Urocanase, EC 4.2.1.49
   H2O + Urocanate => 4-Imidazolone-5-propanoate  (cytosol)
   Genes: WP_037168562.1

13. Imidazolonepropionase, EC 3.5.2.7
   H2O + 4-Imidazolone-5-propanoate => H+ + N-Formimidoyl-L-glutamate  (cytosol)
   Genes: WP_037168568.1

14. FORGLUIH, EC 3.5.3.13
   2 H+ + H2O + N-Formimidoyl-L-glutamate => Ammonia + N-Formyl-L-glutamate  (cytosol)
   Genes: WP_037168633.1

15. N-Formyl-L-glutamate amidohydrolase, EC 3.5.1.68
   H2O + N-Formyl-L-glutamate => Formate + L-Glutamate + 2 H+  (cytosol)
   Genes: WP_037168564.1

Genes: WP_029617223.1, WP_037168633.1, WP_037163677.1, WP_037168566.1, WP_037166414.1, WP_029616751.1, WP_037169078.1, WP_037167548.1, WP_037169814.1, WP_029617673.1, WP_037169073.1, WP_037169812.1, WP_037168568.1, WP_037168564.1, WP_029617670.1, WP_037163351.1, WP_037169075.1, WP_029618712.1, WP_037168562.1

Subsystem: Histidine metabolism